MapMan bin: DNA > repair
Species: Chlamydomonas reinhardtii
Database: MapMan bin assignment (MapMan 3, JGI v5.5)
Identifier: 28.2
Parent bin: DNA

Genes assigned to this bin (74):
CHLRE_01g003463v5 CHLRE_01g003500v5 CHLRE_01g014800v5 CHLRE_01g025300v5 CHLRE_01g035550v5 CHLRE_01g036050v5 CHLRE_01g040350v5 CHLRE_01g052950v5 CHLRE_01g063632v5 CHLRE_02g079850v5 CHLRE_02g118000v5 CHLRE_03g148050v5 CHLRE_03g192550v5 CHLRE_03g196600v5 CHLRE_04g227000v5 CHLRE_05g234250v5 CHLRE_05g235750v5 CHLRE_05g238000v5 CHLRE_06g250850v5 CHLRE_06g262601v5 CHLRE_06g277250v5 CHLRE_06g277801v5 CHLRE_06g278850v5 CHLRE_06g297016v5 CHLRE_07g314650v5
CHLRE_07g317908v5 CHLRE_07g336650v5 CHLRE_07g338602v5 CHLRE_07g338665v5 CHLRE_07g338850v5 CHLRE_07g346100v5 CHLRE_08g359000v5 CHLRE_08g365750v5 CHLRE_08g366400v5 CHLRE_08g371800v5 CHLRE_09g388726v5 CHLRE_10g423800v5 CHLRE_10g428433v5 CHLRE_10g429050v5 CHLRE_10g456150v5 CHLRE_11g467579v5 CHLRE_11g467591v5 CHLRE_12g513254v5 CHLRE_12g513500v5 CHLRE_12g514700v5 CHLRE_12g524150v5 CHLRE_12g533000v5 CHLRE_12g556905v5 CHLRE_12g556911v5 CHLRE_12g557400v5
CHLRE_12g557450v5 CHLRE_12g558550v5 CHLRE_13g586350v5 CHLRE_13g607500v5 CHLRE_14g618500v5 CHLRE_14g622850v5 CHLRE_14g632100v5 CHLRE_14g632250v5 CHLRE_16g648650v5 CHLRE_16g664350v5 CHLRE_16g670550v5 CHLRE_16g676100v5 CHLRE_16g683483v5 CHLRE_16g688633v5 CHLRE_16g691950v5 CHLRE_16g692550v5 CHLRE_16g692585v5 CHLRE_16g694000v5 CHLRE_17g706300v5 CHLRE_17g713650v5 CHLRE_17g713674v5 CHLRE_17g716101v5 CHLRE_17g732901v5 CHLRE_17g745947v5
